Organism: Cellulomonas fimi. Proteins placed by automatic annotation (unreviewed entries).

Sub-pathway: acetyl-CoA from acetate
Step 1 of 2: acetate kinase (EC 2.7.2.1). Genes: ackA (HIR71_01680, A0A7Y0QG78)
  acetate + ATP = acetyl phosphate + ADP [RHEA:11352]
Step 2 of 2: phosphate acetyltransferase (EC 2.3.1.8). Genes: pta (HIR71_01685, A0A7Y0QFD2)
  acetyl-CoA + phosphate = acetyl phosphate + CoA [RHEA:19521]

Pathway: acetyl-CoA biosynthesis (metabolic intermediate biosynthesis) in Cellulomonas fimi.
